Organism: Setaria italica
Source: MapMan bin assignment (PLAZA 5.0)

Genes assigned to this bin (8):
Seita.2G100600, Seita.2G246600, Seita.2G246700, Seita.2G246800, Seita.6G003600, Seita.6G195100, Seita.7G328100, Seita.8G016000

MapMan bin: Protein homeostasis > ubiquitin-proteasome system > ubiquitin-fold protein conjugation > Cullin-based ubiquitylation complexes > CUL3-BTB E3 ubiquitin ligase complexes > BTB/POZ substrate adaptor activities > substrate adaptor (AHT)
Identifier: 19.2.2.8.2.2.7
Parent bin: Protein homeostasis > ubiquitin-proteasome system > ubiquitin-fold protein conjugation > Cullin-based ubiquitylation complexes > CUL3-BTB E3 ubiquitin ligase complexes > BTB/POZ substrate adaptor activities
